Polyisoprenoid biosynthesis

Organism: Galdieria sulphuraria
Source: Plant Reactome R-GSU-1119367; GO: isoprenoid biosynthetic process (GO:0008299)

Inferred computationally, by protein orthology, from the curated rice pathway; names of forms and residue numbers follow that pathway's proteins.

Parent pathway: Secondary metabolism

Steps (the source gives no order):

Step 1: isopentenyl-diphosphate delta-isomerase
Equation: IPPP => DMAPP
Compartment: plastid stroma
Catalysed by: Gasu_49040, isopentenyl-diphosphate delta-isomerase activity (EC 5.3.3.2)
Where:
  IPPP = isopentenyl diphosphate(3-)
  DMAPP = prenyl diphosphate
Follows, from another pathway: 1-hydroxy-2-methyl-2-(E)-butenyl 4-diphosphate+NAD(P)H+H+->delta3-isopentenyl-PP+NAD(P)++H2O (in Methylerythritol phosphate pathway)

Step 2: a trans-polyisoprenyln-PP+delta3-isopentenyl-PP->a trans-polyisoprenyln-PP+diphosphate
Equation: a trans-polyisoprenyln-PP + IPPP => a trans-polyisoprenyln-PP + PPi
Compartment: plastid stroma
Catalysed by: Gasu_40500, transferase activity, transferring alkyl or aryl (other than methyl) groups (EC 2.5, 2.5.1)

Step 3: di-trans,poly-cis-decaprenylcistransferase
Equation: a cis,trans-polyisoprenyln-PP + IPPP => a cis,trans-polyisoprenyln-PP + PPi
Compartment: plastid stroma
Catalysed by: Gasu_47250, transferase activity, transferring alkyl or aryl (other than methyl) groups (EC 2.5, 2.5.1)

Genes (3): Gasu_40500, Gasu_47250, Gasu_49040